1-deoxy-D-xylulose 5-phosphate biosynthesis in Formosa sediminum

Class: Metabolic intermediate biosynthesis. Proteins placed by automatic annotation (unreviewed entries).

Sub-pathway: 1-deoxy-D-xylulose 5-phosphate from D-glyceraldehyde 3-phosphate and pyruvate
Step 1 of 1: 1-deoxy-D-xylulose-5-phosphate synthase (EC 2.2.1.7). Genes: dxs (FNB79_03155, A0A516GNA2)
  D-glyceraldehyde 3-phosphate + pyruvate + H(+) = 1-deoxy-D-xylulose 5-phosphate + CO2 [RHEA:12605]
